AGORA2 Prevotella dentasini JCM 15908, a genome-scale metabolic model of Prevotella dentasini JCM 15908: subsystems with one or two reactions
Reactions are grouped by the subsystem they have in other AGORA2 strains.

Aminobenzoate degradation
1. 4-Nitrophenyl phosphate phosphohydrolase (4NTPPH2), EC 3.1.3.1, 3.1.3.2, 3.1.3.41
   4-nitrophenyl phosphate(2-) + H2O -> H+ + phosphate + 4-Hydroxynitrobenzene, p-Nitrophenol  (cytoplasm)
   Genes: JCM15908_RS10875

Biotin metabolism
1. 8-amino-7-oxononanoate synthase (AOXSr), EC 2.3.1.47
   L-alanine + H+ + Pimeloyl-CoA <-> 8-Amino-7-oxononanoate + CO2 + CoA  (cytoplasm)
   Genes: JCM15908_RS07650

Beta-alanine metabolism
1. Aspartate 1-Decarboxylase (ASP1DC), EC 4.1.1.11, 4.1.1.15
   L-aspartate + H+ -> beta-alanine + CO2  (cytoplasm)
   Genes: JCM15908_RS11165

Butanoate metabolism
1. Butyrate kinase, reversible (BUTKr), EC 2.7.2.7
   ATP + Butyrate <-> ADP + Butanoyl phosphate  (cytoplasm)
   Genes: JCM15908_RS09185
2. Phosphate butyryltransferase (EC 2.3.1.19) (PBUTT)
   Butanoyl-CoA + phosphate <-> Butanoyl phosphate + CoA  (cytoplasm)
   Genes: JCM15908_RS09180

Benzoate degradation
1. 4-carboxymuconolactone decarboxylase (CMLDC), EC 4.1.1.44
   2-Carboxy-2,5-dihydro-5-oxofuran-2-acetate + H+ -> 5-Oxo-4,5-dihydrofuran-2-acetate + CO2  (cytoplasm)
   Genes: JCM15908_RS03695

Nucleotide sugar metabolism
1. Glucose-1-Phosphate Thymidylyltransferase (G1PTT), EC 2.7.7.24
   dTTP + D-Glucose 1-phosphate + H+ -> dTDP-glucose(2-) + Diphosphate  (cytoplasm)
2. DTDPglucose 4, 6-Dehydratase (TDPGDH), EC 4.2.1.46
   dTDP-glucose(2-) -> dTDP-4-dehydro-6-deoxy-alpha-D-glucose(2-) + H2O  (cytoplasm)

Urea cycle
1. L-Glutamate 5-Semialdehyde Dehydratase (Spontaneous) (G5SADs)
   L-Glutamate 5-semialdehyde -> 1-Pyrroline-5-carboxylate + H2O + H+  (cytoplasm)

Tetrahydrobiopterin metabolism
1. GTP Cyclohydrolase I (GTPCI), EC 3.5.4.16
   GTP + H2O -> 7,8-dihydroneopterin 3-triphosphate(4-) + Formate + H+  (cytoplasm)
   Genes: JCM15908_RS02085

Squalene and cholesterol synthesis
1. Isopentenyl-Diphosphate D-Isomerase (IPDDI), EC 5.3.3.2
   Isopentenyl diphosphate <-> Dimethylallyl diphosphate  (cytoplasm)

Histidine metabolism
1. Urocanase (URCN), EC 4.2.1.49
   H2O + Urocanate -> 4-Imidazolone-5-propanoate  (cytoplasm)
   Genes: JCM15908_RS02130
2. Imidazolonepropionase (IZPN), EC 3.5.2.7
   4-Imidazolone-5-propanoate + H2O -> N-Formimidoyl-L-glutamate + H+  (cytoplasm)
   Genes: JCM15908_RS02115

Lysine metabolism
1. L-2-Amino-6-oxopimelate conversion to 2,3,4,5-Tetrahydrodipicolinate (spontaneous) (L2A6ODs)
   L-2-Amino-6-oxopimelate -> H2O + H+ + 2,3,4,5-Tetrahydrodipicolinate  (cytoplasm)

Tyrosine metabolism
1. Arogenate dehydrogenase (NAD+) (L_AROND), EC 1.3.1.43
   L-Arogenate + NAD+ <-> CO2 + NADH + L-tyrosine  (cytoplasm)
2. Tyrosine Transaminase (TYRTA), EC 2.6.1.1, 2.6.1.5, 2.6.1.57, 2.6.1.9
   2-Oxoglutarate + L-tyrosine <-> 3-(4-hydroxyphenyl)pyruvate + L-glutamate  (cytoplasm)
   Genes: JCM15908_RS02440

Unassigned
1. Oxaloacetate Decarboxylase (OAADC), EC 1.1.1.38, 1.1.1.40, 4.1.1.-, 4.1.1.3
   H+ + Oxaloacetate -> CO2 + Pyruvate  (cytoplasm)
   Genes: JCM15908_RS04050

Sulfur metabolism
1. AMP,sulfite:thioredoxin-disulfide oxidoreductase(adenosine-5-phosphosulfate-forming) (PAAMOR), EC 1.8.4.10
   H2O + Phosphoadenosine phosphosulfate + Reduced thioredoxin -> AMP + 2 H+ + phosphate + Sulfite + Oxidized thioredoxin  (cytoplasm)
   Genes: JCM15908_RS07415 and unknown gene
2. Thioredoxin reductase (EC 1.8.1.9) (TRDRr)
   H+ + NADPH + Oxidized thioredoxin <-> NADP+ + Reduced thioredoxin  (cytoplasm)
   Genes: JCM15908_RS10890

Glyoxylate and dicarboxylate metabolism
1. Phosphoglycolate Phosphatase (PGLYCP), EC 3.1.3.18
   2-phosphonatoglycolate(3-) + H2O -> glycolate + phosphate  (cytoplasm)
   Genes: JCM15908_RS05800 or JCM15908_RS08495 or JCM15908_RS06185

Oxidative phosphorylation
1. Inorganic Diphosphatase (PPA), EC 3.6.1.1
   H2O + Diphosphate -> H+ + 2 phosphate  (cytoplasm)
2. Inorganic Triphosphatase (PPA2), EC 3.6.1.25
   H2O + triphosphate(5-) -> H+ + phosphate + Diphosphate  (cytoplasm)

Plant polysaccharide degradation
1. Raffinose galactohydrolase (RAFGH), EC 3.2.1.22
   H2O + Raffinose -> D-Galactose + Sucrose  (cytoplasm)
2. sucrose hydrolyzing enzyme (SUCR), EC 3.2.1.26
   H2O + Sucrose -> D-Fructose + D-glucose  (cytoplasm)

ROS detoxification
1. hydrogen peroxide reductase (thioredoxin) (THIORDXi), EC 1.11.1.7
   Hydrogen peroxide + Reduced thioredoxin -> 2 H2O + Oxidized thioredoxin  (cytoplasm)
   Genes: JCM15908_RS01900 or JCM15908_RS06045

Others
1. Peptide-methionine thioredoxin-disulfide S-oxidoreductase (TRDOXOX)
   H2O + Peptide-L-methionine + Oxidized thioredoxin <-> Peptide-L-methionine (R)-S-oxide + Reduced thioredoxin  (cytoplasm)
   Genes: JCM15908_RS10895

Transport
1. Major Facilitator (Mfs) Tcdb:2.A.1.44.1, periplasmatic (r2534pp)
   L-threonine [periplasm] <-> L-threonine [cytoplasm]